MapMan bin: Cell division > meiotic recombination > meiotic crossover > class I interference-sensitive crossover pathway > accessory scaffold protein (SPO22/ZIP4)
Species: Manihot esculenta
Database: MapMan bin assignment (MapMan store resource 540)
Identifier: 13.3.5.1.7
Parent bin: Cell division > meiotic recombination > meiotic crossover > class I interference-sensitive crossover pathway

Genes assigned to this bin (1):
- LOC110629687 (TPR repeat-containing protein ZIP4)
